Chromatin organisation > nucleosome remodeling > SWR1 chromatin remodeling complex > SWR1/NuA4-complexes shared module > recruitment factor component SWC4
Chenopodium quinoa, MapMan bin assignment (MapMan store resource 546)

Identifier: 12.4.4.7.3
Parent bin: Chromatin organisation > nucleosome remodeling > SWR1 chromatin remodeling complex > SWR1/NuA4-complexes shared module

Genes assigned to this bin (2):
- aur62024599-ra
- aur62011755-ra
